Oxidative phosphorylation in Lepisosteus oculatus

Class: Energy metabolism. Proteins placed by automatic annotation (unreviewed entries).

Member: cytochrome-c oxidase (EC 7.1.1.9). Genes: Q34912, ENSLOCG00000020981.1 (Q8HQN1)
  4 Fe(II)-[cytochrome c] + O2 + 8 H(+)(in) = 4 Fe(III)-[cytochrome c] + 2 H2O + 4 H(+)(out) [RHEA:11436]
Other members. Genes: ENSLOCG00000000961.1 (W5LY67), ENSLOCG00000001956.1 (W5M1K6), ENSLOCG00000006091.1 (W5MG49), ENSLOCG00000007557.1 (W5MLA7), ENSLOCG00000008607.1 (W5MQ04), ENSLOCG00000012604.1 (W5N4F5), ENSLOCG00000013068.1 (W5N636), ENSLOCG00000013880.1 (W5N907), ENSLOCG00000015147.1 (W5NDD2)
